Synthesis of substrates in N-glycan biosythesis

Organism: Xenopus tropicalis
Source: Reactome R-XTR-446219

Inferred computationally, by protein orthology, from the curated human pathway; names of forms and residue numbers follow that pathway's proteins.

Parent pathway: Biosynthesis of the N-glycan precursor (dolichol lipid-linked oligosaccharide, LLO) and transfer to a nascent protein
Contains the pathways:
- Synthesis of dolichyl-phosphate-glucose
- GDP-fucose biosynthesis
- Synthesis of GDP-mannose
- Synthesis of UDP-N-acetyl-glucosamine
- Sialic acid metabolism
- Synthesis of dolichyl-phosphate
- Synthesis of dolichyl-phosphate mannose

PMID: 18597486

Members (sub-pathways included) (56): alg5, amdhd2, cmas, ctsa, dhdds, dhrsx, dolk, dolpp1, dpm1, dpm2, dpm3, fcsk, fpgtl, gfpt1, gfpt2, gfus, glb1, gmds, gmppa, gmppb, gne, gnpnat1, hk1, mpi, mvd, nanp, nans, neu1, neu3, neu4, npl, pmm1, pmm2, renbp, slc17a5, slc35a1, slc35c1, srd5a3, st3gal1, st3gal2, st3gal3, st3gal4, st3gal6, st6gal1, st6gal2, st6galnac3, st6galnac4, st6galnac5, st6galnac6, st8sia1, st8sia2, st8sia3, st8sia4, st8sia5, st8sia6, uap1